UMP biosynthesis via de novo pathway in Geodermatophilus ruber

Class: Pyrimidine metabolism. Proteins placed by automatic annotation (unreviewed entries).

Sub-pathway: (S)-dihydroorotate from bicarbonate
Step 1 of 3: carbamoyl-phosphate synthase (glutamine-hydrolyzing) (EC 6.3.5.5); glutaminase (EC 3.5.1.2). Genes: carA (SAMN04488085_107120, A0A1I4FFX3)
  hydrogencarbonate + L-glutamine + 2 ATP + H2O = carbamoyl phosphate + L-glutamate + 2 ADP + phosphate + 2 H(+) [RHEA:18633]
  L-glutamine + H2O = L-glutamate + NH4(+) [RHEA:15889]
Step 1 of 3: carbamoyl-phosphate synthase (glutamine-hydrolyzing) (EC 6.3.5.5); carbamoyl-phosphate synthase (ammonia) (EC 6.3.4.16). Genes: carB (SAMN04488085_107119, A0A1I4FFW1)
  hydrogencarbonate + L-glutamine + 2 ATP + H2O = carbamoyl phosphate + L-glutamate + 2 ADP + phosphate + 2 H(+) [RHEA:18633]
  hydrogencarbonate + NH4(+) + 2 ATP = carbamoyl phosphate + 2 ADP + phosphate + 2 H(+) [RHEA:18029]
Step 2 of 3: aspartate carbamoyltransferase (EC 2.1.3.2). Genes: pyrB (SAMN04488085_107122, A0A1I4FHD0)
  carbamoyl phosphate + L-aspartate = N-carbamoyl-L-aspartate + phosphate + H(+) [RHEA:20013]
Step 3 of 3: dihydroorotase (EC 3.5.2.3). Genes: pyrC (SAMN04488085_107121, A0A1I4FFF4)
  (S)-dihydroorotate + H2O = N-carbamoyl-L-aspartate + H(+) [RHEA:24296]

Sub-pathway: UMP from orotate
Step 1 of 2: orotate phosphoribosyltransferase (EC 2.4.2.10). Genes: pyrE (SAMN04488085_101357, A0A1I3Z4X0)
  orotidine 5'-phosphate + diphosphate = orotate + 5-phospho-alpha-D-ribose 1-diphosphate [RHEA:10380]
Step 2 of 2: orotidine-5'-phosphate decarboxylase (EC 4.1.1.23). Genes: pyrF (SAMN04488085_107116, A0A1I4FGP9)
  orotidine 5'-phosphate + H(+) = UMP + CO2 [RHEA:11596]

Not placed at a step:
Member. Genes: pyrD (SAMN04488085_107117, A0A1I4FH52)
  (S)-dihydroorotate + A = orotate + AH2 [RHEA:18073]
